Organism: Pseudomonas linyingensis. Proteins placed by automatic annotation (unreviewed entries).

Sub-pathway: ppGpp from GDP
Step 1 of 1: guanosine-3',5'-bis(diphosphate) 3'-diphosphatase (EC 3.1.7.2). Genes: SAMN05216201_11631 (A0A1H7BCV1)
  guanosine 3',5'-bis(diphosphate) + H2O = GDP + diphosphate + H(+) [RHEA:14253]

Pathway: ppGpp biosynthesis (purine metabolism) in Pseudomonas linyingensis.
